# Methane metabolism - Luteimonas chenhongjianii
KEGG pathway lum00680
Organism: Luteimonas chenhongjianii (Prokaryotes > Bacteria > other Gammaproteobacteria > Luteimonas)
Projected from a reference pathway through KEGG orthologs, so not all of it need apply to this organism.
Only part of this genome's gene assignments is listed here.
Class: Metabolism > Energy metabolism

Methane is metabolized principally by methanotrophs and methanogens in the global carbon cycle. Methanotrophs consume methane as the only source of carbon, while methanogens produce methane as a metabolic byproduct. Methylotrophs, which are microorganisms that can obtain energy for growth by oxidizing one-carbon compounds, such as methanol and methane, are situated between methanotrophs and methanogens. Methanogens can obtain energy for growth by converting a limited number of substrates to methane under anaerobic conditions. Three types of methanogenic pathways are known: CO2 to methane, methanol to methane, and acetate to methane. Methanogens use 2-mercaptoethanesulfonate (CoM; coenzyme M) as the terminal methyl carrier in methanogenesis and have four enzymes for CoM biosynthesis. Coenzyme B-Coenzyme M heterodisulfide reductase (Hdr), requiring for the final reaction steps of methanogenic pathway, is divided into two types: cytoplasmic HdrABC in most methanogens and membrane-bound HdrED in Methanosarcina species. In methanotrophs and methyltrophs methane is oxidized to form formaldehyde, which is at the diverging point for further oxidation to CO2 for energy source and assimilation for biosynthesis. There are three pathways that convert formaldehyde to C2 or C3 compounds: serine pathway, ribulose monophosphate pathway, and xylulose monophosphate pathway. The first two pathways are found in prokaryotes and the third is found in yeast. As a special case of methylotrophs, various amines can be used as carbon sources in trimethylamine metabolism.

Serine biosynthesis, glycerate-3P => serine (module M00020, partly present)
1. 3-Phospho-D-glycerate => 3-Phosphonooxypyruvate. 3-Phospho-D-glycerate + NAD+ <=> 3-Phosphonooxypyruvate + NADH + H+ (R01513, EC 1.1.1.95). Catalysed by D-3-phosphoglycerate dehydrogenase / 2-oxoglutarate reductase: CNR27_08610.
2. 3-Phosphonooxypyruvate => O-Phospho-L-serine. O-Phospho-L-serine + 2-Oxoglutarate <=> 3-Phosphonooxypyruvate + L-Glutamate (R04173, EC 2.6.1.52). Catalysed by phosphoserine aminotransferase: CNR27_09150.
3. O-Phospho-L-serine => L-Serine. Reaction R00582.

Further reactions
- Glycine => L-Serine. 5,10-Methylenetetrahydrofolate + Glycine + H2O <=> Tetrahydrofolate + L-Serine (R00945, EC 2.1.2.1). Catalysed by glycine hydroxymethyltransferase: glyA (CNR27_05165).
- Oxaloacetate => (S)-Malate. (S)-Malate + NAD+ <=> Oxaloacetate + NADH + H+ (R00342, EC 1.1.1.37). Catalysed by malate dehydrogenase: CNR27_06360.
- Acetate <=> Acetyl phosphate. ATP + Acetate <=> ADP + Acetyl phosphate (R00315, EC 2.7.2.1). Catalysed by acetate kinase: CNR27_10940.
- Acetate <=> Acetyl-CoA. ATP + Acetate + CoA <=> AMP + Diphosphate + Acetyl-CoA (R00235, EC 6.2.1.1). Catalysed by acetyl-CoA synthetase: acs (CNR27_00945).
- (2R)-3-Sulfolactate => 3-Sulfopyruvate. (2R)-3-Sulfolactate + NAD+ <=> 3-Sulfopyruvate + NADH + H+ (R07136, EC 1.1.1.37). Catalysed by malate dehydrogenase: CNR27_06360.
- Glycerone phosphate <=> D-Fructose 1,6-bisphosphate. D-Fructose 1,6-bisphosphate <=> Glycerone phosphate + D-Glyceraldehyde 3-phosphate (R01068, EC 4.1.2.13). Catalysed by fructose-bisphosphate aldolase, class I: CNR27_13955.
- L-Serine => 5,10-Methylenetetrahydromethanopterin. L-Serine + 5,6,7,8-Tetrahydromethanopterin <=> 5,10-Methylenetetrahydromethanopterin + Glycine + H2O (R09099, EC 2.1.2.1). Catalysed by glycine hydroxymethyltransferase: glyA.
- 2-Phospho-D-glycerate <=> 3-Phospho-D-glycerate (R01518, EC 5.4.2.12). Catalysed by 2,3-bisphosphoglycerate-independent phosphoglycerate mutase: CNR27_02080.
- Pyruvate => Phosphoenolpyruvate. ATP + Pyruvate + H2O <=> AMP + Phosphoenolpyruvate + Orthophosphate (R00199, EC 2.7.9.2). Catalysed by pyruvate, water dikinase: CNR27_10395.
- S-Formylglutathione => Formate. S-Formylglutathione + H2O <=> Formate + Glutathione (R00527, EC 3.1.2.12). Catalysed by S-formylglutathione hydrolase: fghA (CNR27_03720).
